Pathway: Arginine biosynthesis - Shewanella psychromarinicola
KEGG pathway spsr00220
Organism: Shewanella psychromarinicola (Prokaryotes > Bacteria > other Gammaproteobacteria > Shewanella)
Derived from the reference map by orthology, which does not show that the pathway is active here.
Class: Metabolism > Amino acid metabolism

Ornithine biosynthesis, glutamate => ornithine (module M00028, complete in this genome):
1) L-Glutamate => N-Acetyl-L-glutamate. Acetyl-CoA + L-Glutamate <=> CoA + N-Acetyl-L-glutamate (R00259, EC 2.3.1.1). Catalysed by amino-acid N-acetyltransferase: EGC80_03870.
2) N-Acetyl-L-glutamate => N-Acetyl-L-glutamate 5-phosphate. ATP + N-Acetyl-L-glutamate <=> ADP + N-Acetyl-L-glutamate 5-phosphate (R02649, EC 2.7.2.8). Catalysed by acetylglutamate kinase: argB (EGC80_03625).
3) N-Acetyl-L-glutamate 5-phosphate => N-Acetyl-L-glutamate 5-semialdehyde. N-Acetyl-L-glutamate 5-semialdehyde + Orthophosphate + NADP+ <=> N-Acetyl-L-glutamate 5-phosphate + NADPH + H+ (R03443, EC 1.2.1.38). Catalysed by N-acetyl-gamma-glutamyl-phosphate reductase: EGC80_03630.
4) N-Acetyl-L-glutamate 5-semialdehyde => N-Acetylornithine. N-Acetylornithine + 2-Oxoglutarate <=> N-Acetyl-L-glutamate 5-semialdehyde + L-Glutamate (R02283, EC 2.6.1.11). Catalysed by acetylornithine/N-succinyldiaminopimelate aminotransferase: EGC80_08360.
5) N-Acetylornithine => L-Ornithine. N-Acetylornithine + H2O <=> Acetate + L-Ornithine (R00669, EC 3.5.1.16). Catalysed by acetylornithine deacetylase: EGC80_03635.

Arginine biosynthesis, ornithine => arginine (module M00844, complete in this genome):
1) Carbamoyl phosphate + L-Ornithine => L-Citrulline. Carbamoyl phosphate + L-Ornithine <=> Orthophosphate + L-Citrulline (R01398, EC 2.1.3.3). Catalysed by ornithine carbamoyltransferase: EGC80_03620.
2) L-Citrulline + L-Aspartate => N-(L-Arginino)succinate. ATP + L-Citrulline + L-Aspartate <=> AMP + Diphosphate + N-(L-Arginino)succinate (R01954, EC 6.3.4.5). Catalysed by argininosuccinate synthase: EGC80_03615.
3) N-(L-Arginino)succinate => L-Arginine + Fumarate. N-(L-Arginino)succinate <=> Fumarate + L-Arginine (R01086, EC 4.3.2.1). Catalysed by argininosuccinate lyase: EGC80_03610.

Ornithine-ammonia cycle (module M00978, partly present):
1) Ammonia => L-Glutamine. ATP + L-Glutamate + Ammonia <=> ADP + Orthophosphate + L-Glutamine (R00253, EC 6.3.1.2). Catalysed by glutamine synthetase: EGC80_02765, EGC80_09850.
2) L-Glutamine => Carbamoyl phosphate. 2 ATP + L-Glutamine + HCO3- + H2O <=> 2 ADP + Orthophosphate + L-Glutamate + Carbamoyl phosphate (R00575, EC 6.3.5.5). Catalysed by carbamoyl-phosphate synthase large subunit: EGC80_21570; carbamoyl-phosphate synthase small subunit: EGC80_21575.
3) Carbamoyl phosphate => L-Citrulline. Reaction R01398 (EGC80_03620), as in step 1 of module M00844.
4) L-Citrulline => N-(L-Arginino)succinate. Reaction R01954 (EGC80_03615), as in step 2 of module M00844.
5) N-(L-Arginino)succinate => L-Arginine. Reaction R01086 (EGC80_03610), as in step 3 of module M00844.
6) L-Arginine => CO2 + Ammonia. Reaction R13308. No gene is listed for this step.

Further reactions:
* N-Acetyl-L-citrulline => L-Citrulline. N-Acetyl-L-citrulline + H2O <=> Acetate + L-Citrulline (R09107, EC 3.5.1.16). Catalysed by acetylornithine deacetylase: EGC80_03635.
* L-Glutamate <=> Ammonia. L-Glutamate + NAD+ + H2O <=> 2-Oxoglutarate + Ammonia + NADH + H+ (R00243, EC 1.4.1.2). Catalysed by glutamate dehydrogenase: EGC80_14880.
* L-Glutamine => Ammonia. L-Glutamine + H2O <=> L-Glutamate + Ammonia (R00256, EC 3.5.1.2, 6.3.5.5). Catalysed by glutaminase: EGC80_10605; carbamoyl-phosphate synthase large subunit: EGC80_21570; carbamoyl-phosphate synthase small subunit: EGC80_21575.
* 2-Oxoglutarate => L-Glutamate. L-Alanine + 2-Oxoglutarate <=> Pyruvate + L-Glutamate (R00258, EC 2.6.1.2). Catalysed by alanine-synthesizing transaminase: EGC80_16865.
* 2-Oxoglutarate => L-Glutamate. L-Aspartate + 2-Oxoglutarate <=> Oxaloacetate + L-Glutamate (R00355, EC 2.6.1.1). Catalysed by aspartate aminotransferase: EGC80_15375.

Modules complete in this genome:
* Ornithine biosynthesis, glutamate => ornithine (M00028)
* Arginine biosynthesis, ornithine => arginine (M00844)
